One subsystem of AGORA2 Bacillus nealsonii AAU1, a genome-scale metabolic model of Bacillus nealsonii AAU1, version 2.01: 36 reactions and 60 genes.

reaction | equation | compartment | EC | gene rule | PMID
6-phospho-beta-glucosidase | Water + Salicin 6-phosphate => 2-(Hydroxymethyl)phenol + D-Glucose 6-phosphate | cytosol | 3.2.1.86 | g.31084.CDS.3640 or g.31084.CDS.3566 or g.31084.CDS.108 or g.31084.CDS.3133 or g.31084.CDS.1367 or g.31084.CDS.3351 or g.31084.CDS.3502 or g.31084.CDS.667 or g.31084.CDS.1093 or g.31084.CDS.1974 | -
alpha-D-Glucose 6-phosphate ketol-isomerase | D-Glucose 6-phosphate <=> beta-D-glucose 6-phosphate | cytosol | 5.3.1.9 | g.31084.CDS.1578 | -
beta-D-Glucose 6-phosphate ketol-isomerase | beta-D-glucose 6-phosphate <=> D-Fructose 6-phosphate | cytosol | 5.3.1.9 | g.31084.CDS.1578 | -
Phosphofructokinase | ATP + D-Fructose 6-phosphate => ADP + D-Fructose 1,6-bisphosphate + proton | cytosol | 2.7.1.11 | 1202533.3.2223_22.peg or 1202533.3.2930_22.peg | -
Fructose-Bisphosphate Aldolase | D-Fructose 1,6-bisphosphate <=> Dihydroxyacetone phosphate + Glyceraldehyde 3-phosphate | cytosol | 4.1.2.13 | 1202533.3.1920_5.peg or 1202533.3.3650_4.peg | -
Triose-Phosphate Isomerase | Dihydroxyacetone phosphate <=> Glyceraldehyde 3-phosphate | cytosol | 5.3.1.1 | 1202533.3.3402_45.peg | -
Glyceraldehyde-3-Phosphate Dehydrogenase | Glyceraldehyde 3-phosphate + Nicotinamide adenine dinucleotide + hydrogenphosphate <=> 3-Phospho-D-glyceroyl phosphate + proton + Nicotinamide adenine dinucleotide - reduced | cytosol | 1.2.1.12, 1.2.1.59 | 1202533.3.3404_11.peg | -
Acylphosphatase | 3-Phospho-D-glyceroyl phosphate + Water => 3-Phospho-D-glycerate + proton + hydrogenphosphate | cytosol | 3.6.1.7 | g.31084.CDS.1893 | -
Phosphoglycerate Kinase | 3-Phospho-D-glycerate + ATP <=> 3-Phospho-D-glyceroyl phosphate + ADP | cytosol | 2.7.2.3 | 1202533.3.3403_30.peg | -
Diphosphoglyceromutase | 3-Phospho-D-glyceroyl phosphate <=> 2,3-bisphosphonato-D-glycerate(5-) + proton | cytosol | 5.4.2.4 | g.31084.CDS.1867 | -
D-Glyceraldehyde-3-phosphate:NADP+ oxidoreductase(phosphorylating) | Glyceraldehyde 3-phosphate + Nicotinamide adenine dinucleotide phosphate + hydrogenphosphate <=> 3-Phospho-D-glyceroyl phosphate + proton + Nicotinamide adenine dinucleotide phosphate - reduced | cytosol | 1.2.1.13, 1.2.1.59 | 1202533.3.3192_15.peg | -
Phosphoglycerate Mutase | D-Glycerate 2-phosphate <=> 3-Phospho-D-glycerate | cytosol | 5.4.2.1, 5.4.2.11, 5.4.2.12 | 1202533.3.467_33.peg or 1202533.3.468_33.peg | -
Fructose-Bisphosphatase | D-Fructose 1,6-bisphosphate + Water => D-Fructose 6-phosphate + hydrogenphosphate | cytosol | 3.1.3.11 | 1202533.3.2377_9.peg | -
Glucose-6-Phosphate Isomerase | D-Glucose 6-phosphate <=> D-Fructose 6-phosphate | cytosol | 5.3.1.9 | 1202533.3.1766_27.peg | -
phosphoglucomutase | beta D-Glucose 1-phosphate <=> beta-D-glucose 6-phosphate | cytosol | 5.4.2.2 | (g.31084.CDS.2602 or g.31084.CDS.1576) or (g.31084.CDS.1576 or g.31084.CDS.2602) | -
Phosphoglucomutase | D-Glucose 1-phosphate <=> D-Glucose 6-phosphate | cytosol | 5.4.2.2, 5.4.2.5, 5.4.2.8 | g.31084.CDS.2602 or g.31084.CDS.1576 | -
Salicin 6 phosphate glucohydrolase | Water + Salicin 6-phosphate => 2-(Hydroxymethyl)phenol + beta-D-glucose 6-phosphate | cytosol | 3.2.1.86 | (g.31084.CDS.3351 or g.31084.CDS.3502 or g.31084.CDS.3566 or g.31084.CDS.3640 or g.31084.CDS.108 or g.31084.CDS.3133 or g.31084.CDS.1367 or g.31084.CDS.667 or g.31084.CDS.1093 or g.31084.CDS.1974) or (g.31084.CDS.3502 or g.31084.CDS.3351 or g.31084.CDS.1367 or g.31084.CDS.3133 or g.31084.CDS.108 or g.31084.CDS.3566 or g.31084.CDS.3640 or g.31084.CDS.1974 or g.31084.CDS.1093 or g.31084.CDS.667) | -
Arbutin 6-phosphate glucohydrolase | Arbutin 6-phosphate + Water => D-Glucose 6-phosphate + Hydroquinone | cytosol | 3.2.1.86 | g.31084.CDS.667 or g.31084.CDS.1093 or g.31084.CDS.1974 or g.31084.CDS.3566 or g.31084.CDS.3640 or g.31084.CDS.1367 or g.31084.CDS.3133 or g.31084.CDS.108 or g.31084.CDS.3351 or g.31084.CDS.3502 | -
Arbutin 6-phosphate glucohydrolase | Arbutin 6-phosphate + Water => beta-D-glucose 6-phosphate + Hydroquinone | cytosol | 3.2.1.86 | (g.31084.CDS.1367 or g.31084.CDS.3133 or g.31084.CDS.108 or g.31084.CDS.3640 or g.31084.CDS.3566 or g.31084.CDS.3502 or g.31084.CDS.3351 or g.31084.CDS.1974 or g.31084.CDS.667 or g.31084.CDS.1093) or (g.31084.CDS.3566 or g.31084.CDS.3640 or g.31084.CDS.3133 or g.31084.CDS.1367 or g.31084.CDS.108 or g.31084.CDS.3351 or g.31084.CDS.3502 or g.31084.CDS.1093 or g.31084.CDS.667 or g.31084.CDS.1974) | -
alcohol dehydrogenase (ethanol) | Ethanol + Nicotinamide adenine dinucleotide <=> Acetaldehyde + proton + Nicotinamide adenine dinucleotide - reduced | cytosol | 1.1.1.1, 1.1.1.71 | (g.31084.CDS.2509 or g.31084.CDS.1148 or g.31084.CDS.2381 or g.31084.CDS.2309) or (g.31084.CDS.2509 or g.31084.CDS.1148 or g.31084.CDS.2381 or g.31084.CDS.2309) | -
Aldehyde Dehydrogenase (Acetaldehyde, NAD) | Acetaldehyde + Water + Nicotinamide adenine dinucleotide => Acetate + 2 proton + Nicotinamide adenine dinucleotide - reduced | cytosol | 1.2.1.3, 1.2.1.5 | g.31084.CDS.4672 or g.31084.CDS.1968 or g.31084.CDS.2455 or g.31084.CDS.2335 | -
Acetyl Coenzyme A Synthetase | Acetate + ATP + Coenzyme A => Acetyl-CoA + AMP + Diphosphate | cytosol | 6.2.1.1 | g.31084.CDS.970 | -
pyruvate dehydrogenase (dihydrolipoamide) reversible | S-Acetyldihydrolipoamide + Coenzyme A <=> Acetyl-CoA + dihydrolipoamide | cytosol | 2.3.1.12 | g.31084.CDS.84 | -
pyruvate dehydrogenase (dihydrolipoamide dehydrogenase) | dihydrolipoamide + Nicotinamide adenine dinucleotide => proton + lipoamide + Nicotinamide adenine dinucleotide - reduced | cytosol | 1.8.1.4 | g.31084.CDS.2914 or g.31084.CDS.467 | -
6-phospho-beta-glucosidase | 6-Phospho-beta-D-glucosyl-(1,4)-D-glucose + Water => D-Glucose 6-phosphate + D-glucose | cytosol | 3.2.1.86 | (g.31084.CDS.3640 or g.31084.CDS.3566 or g.31084.CDS.3133 or g.31084.CDS.108 or g.31084.CDS.1367 or g.31084.CDS.3351 or g.31084.CDS.3502 or g.31084.CDS.1093 or g.31084.CDS.667 or g.31084.CDS.1974) or (g.31084.CDS.1974 or g.31084.CDS.667 or g.31084.CDS.1093 or g.31084.CDS.1367 or g.31084.CDS.3133 or g.31084.CDS.108 or g.31084.CDS.3566 or g.31084.CDS.3640 or g.31084.CDS.3502 or g.31084.CDS.3351) | -
aldose 1-epimerase (glucose), reversible | beta D-glucose <=> D-glucose | cytosol | 5.1.3.3 | g.31084.CDS.880 | -
Hexokinase (D-Glucose:ATP) | ATP + D-glucose => ADP + D-Glucose 6-phosphate + proton | cytosol | 2.7.1.1, 2.7.1.2 | g.31084.CDS.4286 | -
Enolase | D-Glycerate 2-phosphate <=> Water + Phosphoenolpyruvate | cytosol | 4.2.1.11 | 1202533.3.3400_3.peg | -
Pyruvate Kinase | ADP + proton + Phosphoenolpyruvate => ATP + Pyruvate | cytosol | 2.7.1.40 | 1202533.3.2222_36.peg | -
L-Lactate Dehydrogenase | L-lactate + Nicotinamide adenine dinucleotide <=> proton + Nicotinamide adenine dinucleotide - reduced + Pyruvate | cytosol | 1.1.1.27 | (g.31084.CDS.3925 or g.31084.CDS.2690) or (g.31084.CDS.3925 or g.31084.CDS.2690) | -
Pyruvate,phosphate dikinase. | ATP + hydrogenphosphate + Pyruvate => AMP + proton + Phosphoenolpyruvate + Diphosphate | cytosol | 2.7.9.1 | g.31084.CDS.3459 or g.31084.CDS.3218 | -
fructose-1-phosphate kinase | ATP + D-Fructose 1-phosphate => ADP + D-Fructose 1,6-bisphosphate + proton | cytosol | 2.7.1.56 | (g.31084.CDS.1675 and (g.31084.CDS.3303 or g.31084.CDS.3438 or g.31084.CDS.1675)) or g.31084.CDS.3732 | -
glucose-1-phosphate adenylyltransferase | ATP + D-Glucose 1-phosphate + proton => ADP alpha-D-glucoside(2-) + Diphosphate | cytosol | 2.7.7.27 | (g.31084.CDS.2770 or g.31084.CDS.2096) and (g.31084.CDS.2541 or g.31084.CDS.2157) | -
ATPD-glucose 6-phosphotransferase | ATP + beta D-glucose => ADP + beta-D-glucose 6-phosphate + proton | cytosol | 2.7.1.1 | g.31084.CDS.4286 | -
Phosphofructokinase | ATP + D-Tagatose 6-phosphate => ADP + proton + D-Tagatose 1,6-biphosphate | cytosol | 2.7.1.11 | ((g.31084.CDS.1675 or g.31084.CDS.3303 or g.31084.CDS.3438) and g.31084.CDS.1675) or (g.31084.CDS.2012 or g.31084.CDS.2039 or g.31084.CDS.2151) or (g.31084.CDS.5059 or g.31084.CDS.5224) or g.31084.CDS.3732 | -
D-Glyceraldehyde:NAD+ Oxidoreductase Ec:1.2.1.3 | D-Glyceraldehyde + Water + Nicotinamide adenine dinucleotide <=> D-glycerate + 2 proton + Nicotinamide adenine dinucleotide - reduced | cytosol | 1.2.1.3 | g.31084.CDS.2335 or g.31084.CDS.2455 or g.31084.CDS.1968 or g.31084.CDS.4672 | -

Genes: g.31084.CDS.3640, g.31084.CDS.3566, g.31084.CDS.108, g.31084.CDS.3133, g.31084.CDS.1367, g.31084.CDS.3351, g.31084.CDS.3502, g.31084.CDS.667, g.31084.CDS.1093, g.31084.CDS.1974, g.31084.CDS.970, g.31084.CDS.1893, g.31084.CDS.2509, g.31084.CDS.1148, g.31084.CDS.2381, g.31084.CDS.2309, g.31084.CDS.4672, g.31084.CDS.1968, g.31084.CDS.2455, g.31084.CDS.2335, g.31084.CDS.1867, 1202533.3.3400_3.peg, 1202533.3.1920_5.peg, 1202533.3.3650_4.peg, 1202533.3.2377_9.peg, g.31084.CDS.1675, g.31084.CDS.3303, g.31084.CDS.3438, g.31084.CDS.3732, g.31084.CDS.1578, g.31084.CDS.880, 1202533.3.3404_11.peg, 1202533.3.3192_15.peg, g.31084.CDS.2770, g.31084.CDS.2096, g.31084.CDS.2541, g.31084.CDS.2157, g.31084.CDS.4286, g.31084.CDS.3925, g.31084.CDS.2690, g.31084.CDS.84, g.31084.CDS.2914, g.31084.CDS.467, 1202533.3.2223_22.peg, 1202533.3.2930_22.peg, g.31084.CDS.2012, g.31084.CDS.2039, g.31084.CDS.2151, g.31084.CDS.5059, g.31084.CDS.5224, 1202533.3.1766_27.peg, 1202533.3.3403_30.peg, 1202533.3.467_33.peg, 1202533.3.468_33.peg, g.31084.CDS.2602, g.31084.CDS.1576, g.31084.CDS.3459, g.31084.CDS.3218, 1202533.3.2222_36.peg, 1202533.3.3402_45.peg

Subsystem: Glycolysis/gluconeogenesis